Thiamine diphosphate biosynthesis in Maribacter aquivivus

Class: Cofactor biosynthesis. Proteins placed by automatic annotation (unreviewed entries).

Sub-pathway: 4-methyl-5-(2-phosphoethyl)-thiazole from 5-(2-hydroxyethyl)-4-methylthiazole
Step 1 of 1: hydroxyethylthiazole kinase (EC 2.7.1.50). Genes: thiM (SAMN04488007_2265, A0A1M6QC01)
  5-(2-hydroxyethyl)-4-methylthiazole + ATP = 4-methyl-5-(2-phosphooxyethyl)-thiazole + ADP + H(+) [RHEA:24212]

Sub-pathway: thiamine phosphate from 4-amino-2-methyl-5-diphosphomethylpyrimidine and 4-methyl-5-(2-phosphoethyl)-thiazole
Step 1 of 1: thiamine phosphate synthase (EC 2.5.1.3). Genes: thiE (SAMN04488007_2438, A0A1M6QRC1)
  2-[(2R,5Z)-2-carboxy-4-methylthiazol-5(2H)-ylidene]ethyl phosphate + 4-amino-2-methyl-5-(diphosphooxymethyl)pyrimidine + 2 H(+) = thiamine phosphate + CO2 + diphosphate [RHEA:47844]
  2-(2-carboxy-4-methylthiazol-5-yl)ethyl phosphate + 4-amino-2-methyl-5-(diphosphooxymethyl)pyrimidine + 2 H(+) = thiamine phosphate + CO2 + diphosphate [RHEA:47848]
  4-methyl-5-(2-phosphooxyethyl)-thiazole + 4-amino-2-methyl-5-(diphosphooxymethyl)pyrimidine + H(+) = thiamine phosphate + diphosphate [RHEA:22328]
Step 1 of 1: thiamine phosphate synthase (EC 2.5.1.3). Genes: thiE (SAMN04488007_2264, A0A1M6QBP1)
  2-(2-carboxy-4-methylthiazol-5-yl)ethyl phosphate + 4-amino-2-methyl-5-(diphosphooxymethyl)pyrimidine + 2 H(+) = thiamine phosphate + CO2 + diphosphate [RHEA:47848]
  2-[(2R,5Z)-2-carboxy-4-methylthiazol-5(2H)-ylidene]ethyl phosphate + 4-amino-2-methyl-5-(diphosphooxymethyl)pyrimidine + 2 H(+) = thiamine phosphate + CO2 + diphosphate [RHEA:47844]
  4-methyl-5-(2-phosphooxyethyl)-thiazole + 4-amino-2-methyl-5-(diphosphooxymethyl)pyrimidine + H(+) = thiamine phosphate + diphosphate [RHEA:22328]

Sub-pathway: thiamine diphosphate from thiamine phosphate
Step 1 of 1: thiamine-phosphate kinase (EC 2.7.4.16). Genes: thiL (SAMN04488007_0889, A0A1M6KRM7)
  thiamine phosphate + ATP = thiamine diphosphate + ADP [RHEA:15913]

Not placed at a step:
Member: thiazole synthase (EC 2.8.1.10). Genes: thiG (SAMN04488007_2437, A0A1M6QQP5)
  [ThiS sulfur-carrier protein]-C-terminal-Gly-aminoethanethioate + 2-iminoacetate + 1-deoxy-D-xylulose 5-phosphate = [ThiS sulfur-carrier protein]-C-terminal Gly-Gly + 2-[(2R,5Z)-2-carboxy-4-methylthiazol-5(2H)-ylidene]ethyl phosphate + 2 H2O + H(+) [RHEA:26297]
Member: aminopyrimidine aminohydrolase (EC 3.5.99.2). Genes: SAMN04488007_2263 (A0A1M6QBK3)
  4-amino-5-aminomethyl-2-methylpyrimidine + H2O = 4-amino-5-hydroxymethyl-2-methylpyrimidine + NH4(+) [RHEA:31799]
  thiamine + H2O = 5-(2-hydroxyethyl)-4-methylthiazole + 4-amino-5-hydroxymethyl-2-methylpyrimidine + H(+) [RHEA:17509]
